L-valine degradation in Stakelama sediminis

Class: Amino-acid degradation. Proteins placed by automatic annotation (unreviewed entries).

Member: 3-hydroxyisobutyrate dehydrogenase (EC 1.1.1.31). Genes: FHR23_002282 (A0A840YZT8)
  3-hydroxy-2-methylpropanoate + NAD(+) = 2-methyl-3-oxopropanoate + NADH + H(+) [RHEA:17681]
